One subsystem of Gut microbiome atlas model msp_1030, a genome-scale metabolic model of unclassified Oscillospiraceae (metagenomic species pangenome msp_1030): 12 reactions.
The model file names no subsystems; reactions are grouped by the subsystem or pathway that their identifiers have in BiGG, VMH, KEGG or MetaCyc, so a group may be only a fragment of its pathway.

1. (R)-Mevalonate:NAD+ oxidoreductase (CoA-acetylating), EC 1.1.1.88
   2 NAD + CoA + Mevalonic acid <=> 2 NADH + 2 H+ + HMG-CoA  (cytosol)

2. ATP:(R)-5-phosphomevalonate phosphotransferase, EC 2.7.4.2
   ATP + 5-phosphomevalonate <=> ADP + 5-diphosphomevalonate  (cytosol)

3. ATP:(R)-5-diphosphomevalonate carboxy-lyase (dehydrating), EC 4.1.1.33
   ATP + 5-diphosphomevalonate => ADP + Phosphate + CO2 + Isopentenyldiphosphate  (cytosol)

4. Isopentenyl-diphosphate delta3-delta2-isomerase, EC 5.3.3.2
   Isopentenyldiphosphate <=> DMAPP  (cytosol)

5. Dimethylallyl-diphosphate:isopentenyl-diphosphate, EC 2.5.1.1, 2.5.1.10, 2.5.1.29
   Isopentenyldiphosphate + DMAPP => PPi + Geranyldiphosphate  (cytosol)

6. Geranyl-diphosphate:isopentenyl-diphosphate geranyltrans-transferase, EC 2.5.1.1, 2.5.1.10, 2.5.1.29
   Isopentenyldiphosphate + Geranyldiphosphate => PPi + Farnesyldiphosphate  (cytosol)

7. decaprenyl synthase, EC 2.5.1.91
   7 Isopentenyldiphosphate + Farnesyldiphosphate => 7 PPi + all trans Decaprenyl diphosphate  (cytosol)

8. di-trans,poly-cis-Decaprenyl-diphosphate:isopentenyl-diphosphate, EC 2.5.1.31
   7 Isopentenyldiphosphate + trans,trans,cis-Geranylgeranyl diphosphate => 7 PPi + Bactoprenyl diphosphate  (cytosol)

9. ATP: 4-(Cytidine 5'-diphospho)-2-C-methyl-D-erythritol, EC 2.7.1.148
   ATP + 4--cytidine5-diphospho-2-C-methyl-D-erythritol <=> ADP + 2-phospho-4--cytidine5-diphospho-2-C-methyl-D-erythritol  (cytosol)

10. (E)-4-hydroxy-3-methylbut-2-en-1-yl-diphosphate:oxidized ferredoxinoxidoreductase (hydrating), EC 1.17.7.1
   2-C-methyl-D-erythritol2-4-cyclodiphosphate + 2 Reducedferredoxin <=> H2O + 1-Hydroxy-2-methyl-2-butenyl 4-diphosphate + 2 Oxidizedferredoxin  (cytosol)

11. isopentenyl-diphosphate:NAD(P)+ oxidoreductase, EC 1.17.1.2
   NADPH + H+ + 1-Hydroxy-2-methyl-2-butenyl 4-diphosphate => H2O + NADP + Isopentenyldiphosphate  (cytosol)

12. 1-hydroxy-2-methyl-2-(E)-butenyl 4-diphosphate reductase (dmpp), EC 1.17.1.2
   NADH + H+ + 1-Hydroxy-2-methyl-2-butenyl 4-diphosphate => H2O + NAD + DMAPP  (cytosol)

Subsystem: Terpenoid backbone biosynthesis